Gluconeogenesis in Oceanobacillus picturae

Class: Carbohydrate biosynthesis. Proteins placed by automatic annotation (unreviewed entries).

Member: fructose-bisphosphatase (EC 3.1.3.11). Genes: fbp (BN988_01433, W9AJV2)
  beta-D-fructose 1,6-bisphosphate + H2O = beta-D-fructose 6-phosphate + phosphate [RHEA:11064]
Member: glucose-6-phosphate isomerase (EC 5.3.1.9). Genes: pgi (BN988_01537, W9AC20)
  alpha-D-glucose 6-phosphate = beta-D-fructose 6-phosphate [RHEA:11816]
Member: triose-phosphate isomerase (EC 5.3.1.1). Genes: tpiA (BN988_01704, W9B9L9)
  D-glyceraldehyde 3-phosphate = dihydroxyacetone phosphate [RHEA:18585]
Member: phosphoenolpyruvate carboxykinase (ATP) (EC 4.1.1.49). Genes: pckA (BN988_01509, W9AJC0)
  oxaloacetate + ATP = phosphoenolpyruvate + ADP + CO2 [RHEA:18617]
Member: L-serine ammonia-lyase (EC 4.3.1.17). Genes: sdhB (BN988_00731, W9A937)
  L-serine = pyruvate + NH4(+) [RHEA:19169]
